Peptidoglycan biosynthesis in Didymodactylos carnosus

Class: Cell wall biogenesis. Proteins placed by automatic annotation (unreviewed entries).

Member: UDP-N-acetylmuramate dehydrogenase (EC 1.3.1.98). Genes: GPM918_LOCUS44220 (A0A816D177)
  UDP-N-acetyl-alpha-D-muramate + NADP(+) = UDP-N-acetyl-3-O-(1-carboxyvinyl)-alpha-D-glucosamine + NADPH + H(+) [RHEA:12248]
Member: UDP-N-acetylmuramate--L-alanine ligase (EC 6.3.2.8). Genes: GPM918_LOCUS27092 (A0A815BKS0)
  UDP-N-acetyl-alpha-D-muramate + L-alanine + ATP = UDP-N-acetyl-alpha-D-muramoyl-L-alanine + ADP + phosphate + H(+) [RHEA:23372]
